Target: Trim71
Organism: Mus musculus (translated from human by orthology)
Identifier: Q1PSW8
Protein name: E3 ubiquitin-protein ligase TRIM71

Regulation collected from pathway and interaction resources:
Prkaca (cAMP-dependent protein kinase catalytic subunit alpha) activates Trim71 [PhosphoSite, SIGNOR; PMID 31160797]
Ar (Androgen receptor) regulates transcription of Trim71 [HTRIdb; PMID 20610535]
Phosphorylation at Ser3 by Prkaca [PhosphoSite]